Protein modification > phosphorylation > protein tyrosine phosphatase (PTP) superfamily > PTP phosphatase (SSU72)
Populus trichocarpa, MapMan bin assignment (PLAZA 5.0)

Identifier: 18.4.24.3
Parent bin: Protein modification > phosphorylation > protein tyrosine phosphatase (PTP) superfamily

Genes assigned to this bin (1):
- LOC7474830 (uncharacterized LOC7474830)
